Gut microbiome atlas model msp_0930: Aminoacyl-tRNA biosynthesis
Organism: unclassified Lachnospiraceae (metagenomic species pangenome msp_0930)
17 reactions.
The model file names no subsystems; reactions are grouped by the subsystem or pathway that their identifiers have in BiGG, VMH, KEGG or MetaCyc, so a group may be only a fragment of its pathway.

- ATP + H+ + L-Tyrosine + tRNA(Tyr) → PPi + AMP + L-Tyrosyl-tRNA(Tyr) in the cytosol. L-Tyrosine:tRNA(Tyr) ligase (AMP-forming) (EC 6.1.1.1), no gene assigned.
- ATP + L-Alanine + H+ + tRNA(Ala) → PPi + AMP + L-Alanyl-tRNA in the cytosol. L-Alanine:tRNA(Ala) ligase (AMP-forming) (EC 6.1.1.7), no gene assigned.
- ATP + L-Arginine + H+ + tRNA(Arg) → PPi + AMP + L-Arginyl-tRNA in the cytosol. L-Arginine:tRNA(Arg) ligase (AMP-forming) (EC 6.1.1.19), no gene assigned.
- ATP + H+ + L-Cysteine + tRNA(Cys) → PPi + AMP + L-Cysteinyl-tRNA(Cys) in the cytosol. L-Cysteine:tRNA(Cys) ligase (AMP-forming) (EC 6.1.1.16), no gene assigned.
- ATP + L-Glutamine + H+ + tRNA(Gln) → PPi + AMP + Gln-tRNA(Gln) in the cytosol. L-Glutamine:tRNA(Gln) ligase (AMP-forming) (EC 6.1.1.18), no gene assigned.
- ATP + Glycine + H+ + tRNA(Gly) → PPi + AMP + Glycyl-tRNA(Gly) in the cytosol. Glycine:tRNA(Gly) ligase (AMP-forming) (EC 6.1.1.14), no gene assigned.
- ATP + H+ + L-Histidine + tRNA(His) → PPi + AMP + L-Histidyl-tRNA(His) in the cytosol. L-Histidine:tRNA(His) ligase (AMP-forming) (EC 6.1.1.21), no gene assigned.
- ATP + H+ + L-Isoleucine + tRNA(Ile) → PPi + AMP + L-Isoleucyl-tRNA(Ile) in the cytosol. L-Isoleucine:tRNA(Ile) ligase (AMP-forming) (EC 6.1.1.5), no gene assigned.
- ATP + H+ + L-Leucine + tRNA(Leu) → PPi + AMP + L-Leucyl-tRNA in the cytosol. L-Leucine:tRNA(Leu) ligase (AMP-forming) (EC 6.1.1.4), no gene assigned.
- ATP + L-Methionine + H+ + tRNA(Met) → PPi + AMP + L-Methionyl-tRNA in the cytosol. L-Methionine:tRNAMet ligase (AMP-forming) (EC 6.1.1.10), no gene assigned.
- ATP + L-Phenylalanine + H+ + tRNA(Phe) → PPi + AMP + L-Phenylalanyl-tRNA(Phe) in the cytosol. L-Phenylalanine:tRNA(Ala) ligase (AMP-forming) (EC 6.1.1.20), no gene assigned.
- ATP + H+ + L-Proline + tRNA(Pro) → PPi + AMP + L-Prolyl-tRNA(Pro) in the cytosol. L-Proline:tRNA(Pro) ligase (AMP-forming) (EC 6.1.1.15), no gene assigned.
- ATP + L-Serine + tRNA(Ser) → PPi + AMP + L-Seryl-tRNA(Ser) in the cytosol. L-Serine:tRNA(Ser) ligase (AMP-forming) (EC 6.1.1.11), no gene assigned.
- ATP + L-Threonine + tRNA(Thr) → PPi + AMP + L-Threonyl-tRNA(Thr) in the cytosol. L-Threonine:tRNA(Thr) ligase (AMP-forming) (EC 6.1.1.3), no gene assigned.
- ATP + L-Tryptophan + H+ + tRNA(Trp) → PPi + AMP + L-Tryptophanyl-tRNA(Trp) in the cytosol. L-Tryptophan -tRNA(Trp) ligase (AMP-forming) (EC 6.1.1.2), no gene assigned.
- ATP + H+ + L-Valine + tRNA(Val) → PPi + AMP + L-Valyl-tRNA(Val) in the cytosol. L-Valine:tRNAVal ligase (AMP-forming) (EC 6.1.1.9), no gene assigned.
- ATP + L-Aspartate + H+ + tRNA(Asp) → PPi + AMP + L-Aspartyl-tRNA(Asp) in the cytosol. L-Aspartate:tRNA(Asp) ligase (AMP-forming) (EC 6.1.1.12, 6.1.1.23), no gene assigned.